Type IV secretion system in Persicimonas caeni YN101

Genome GCF_007993775.1 (Myxococcota); 1 of 18 orthologous groups present.

- TraF, Type IV secretion/DNA transfer system protease TraF (COG4959): FRD00_RS16805 (WP_141198810.1, 462 aa), FRD00_RS27350 (WP_222615332.1, 316 aa)
Not found in this genome: VirB1 (COG6031), VirB2 (COG3838), VirB3 (COG3702), VirB4 (COG3451), VirB5 (COG6032), VirB6 (COG3704), VirB7 (COG6033), VirB8 (COG3736), VirB9 (COG3504), VirB10 (COG2948), VirB11 (COG0630), VirD2 (COG3843), VirD4 (COG3505), VirJ (COG3946), TrbD (COG5268), TrbF (COG3701), TrbL (COG3846)
